CDP-diacylglycerol biosynthesis in Phaeovulum veldkampii DSM 11550

Class: Phospholipid metabolism. Proteins placed by automatic annotation (unreviewed entries).

Sub-pathway: CDP-diacylglycerol from sn-glycerol 3-phosphate
Step 3 of 3: phosphatidate cytidylyltransferase (EC 2.7.7.41). Genes: C5F46_10930 (A0A2T4JGP7)
  a 1,2-diacyl-sn-glycero-3-phosphate + CTP + H(+) = a CDP-1,2-diacyl-sn-glycerol + diphosphate [RHEA:16229]
